A KEGG organism pathway
Organism: Sutterella megalosphaeroides (Prokaryotes > Bacteria > Betaproteobacteria > Sutterella)
Genes are placed on KEGG's reference pathway by orthology. The organism may not use every step.
Only part of this genome's gene assignments is listed here.

Interactions and regulation (reference wiring, genes placed by orthology)
* Key: -> activation, -| inhibition, => induced expression, =| repressed expression, --- binding, -+- dissociation, ..> indirect effect, -/- lost interaction, ... state change.
* acrA/SUTMEG_20880 [acrA] --- SUTMEG_02350 [acrB]/SUTMEG_20890 [acrB]
* the complex of acrA/SUTMEG_20880 [acrA] + SUTMEG_02350 [acrB]/SUTMEG_20890 [acrB] --- SUTMEG_17080 [tolC]
* lpxA -> KDO2-lipid A

Genes
* lpxA (SUTMEG_08220): acyl-[acyl-carrier-protein]--UDP-N-acetylglucosam ine O-acyltransferase [K00677; EC 2.3.1.129]
* amiC (SUTMEG_20460): N-acetylmuramoyl-L-alanine amidase [K01448; EC 3.5.1.28]
* acrA (SUTMEG_02340): MexE family multidrug efflux RND transporter periplasmic adaptor subunit [K03585]
* SUTMEG_20880: MexX family efflux pump subunit [K03585]
* dsbA_1 (SUTMEG_02690): thiol:disulfide interchange protein [K03673; EC 1.8.4.15]
* SUTMEG_10730: hypothetical protein [K03760; EC 2.7.8.43]
* SUTMEG_10910: peptidyl-prolyl cis-trans isomerase [K03767; EC 5.2.1.8]
* SUTMEG_02390: serine protease [K04771; EC 3.4.21.107]
* cutF (SUTMEG_11700): lipoprotein involved with copper homeostasis and adhesion [K06079]
* SUTMEG_17080: transporter [K12340]
* SUTMEG_02350: multidrug efflux RND transporter permease subunit [K18138]
* SUTMEG_20890: multidrug efflux RND transporter permease subunit [K18138]

This pathway is Cationic antimicrobial peptide (CAMP) resistance - Sutterella megalosphaeroides.
KEGG pathway sutt01503
Class: Human Diseases > Drug resistance: antimicrobial
